Glycogen biosynthesis in Rhizocola hellebori

Class: Glycan biosynthesis. Proteins placed by automatic annotation (unreviewed entries).

Member: maltokinase (EC 2.7.1.175). Genes: mak (Rhe02_36130, A0A8J3VH10)
  D-maltose + ATP = alpha-maltose 1-phosphate + ADP + H(+) [RHEA:31915]
Other members. Genes: glgB_2 (Rhe02_48090, A0A8J3QBL1), glgB_1 (Rhe02_36140, A0A8J3VGU7)
